L-tryptophan degradation via kynurenine pathway in Bradyrhizobium icense

Class: Amino-acid degradation. Proteins placed by automatic annotation (unreviewed entries).

Sub-pathway: L-kynurenine from L-tryptophan
Step 1 of 2: tryptophan 2,3-dioxygenase (EC 1.13.11.11). Genes: kynA (LMTR13_29945, A0A1B1ULV5)
  L-tryptophan + O2 = N-formyl-L-kynurenine [RHEA:24536]
